Clusters of the STRING functional association network
Organism: Sulfurovum lithotrophicum

Purine metabolism: AKF24064.1 (Guanylate kinase); rdgB (Nucleoside-triphosphate diphosphatase); AKF24335.1 (Glutaredoxin); guaA (GMP synthase); guaB (Inosine-5-monophosphate dehydrogenase); AKF24535.1 (Potassium ABC transporter ATPase); AKF24677.1 (Adenylate kinase); AKF24679.1 (Nicotinate phosphoribosyltransferase); AKF24719.1 (Uracil phosphoribosyltransferase); AKF24819.1 (Adenine phosphoribosyltransferase); AKF24890.1 (5'-nucleotidase); AKF25091.1 (Stationary phase survival protein SurE); AKF25153.1 (Thymidylate kinase); AKF25246.1 (Hypothetical protein); AKF25251.1 (Guanine permease); AKF25252.1 (Adenine deaminase); AKF25373.1 (Hypothetical protein); AKF25453.1 (Hypothetical protein); AKF25522.1 (Hypothetical protein); AKF25634.1 (Ribonucleoside-diphosphate reductase); AKF25657.1 (5'-nucleotidase); AKF25835.1 (Ribonucleotide-diphosphate reductase subunit alpha); AKF25837.1 (Hypothetical protein); AKF25839.1 (Ribonucleotide-diphosphate reductase subunit beta)
Purine metabolism: rdgB (Nucleoside-triphosphate diphosphatase); guaA (GMP synthase); guaB (Inosine-5-monophosphate dehydrogenase); AKF24677.1 (Adenylate kinase); AKF24679.1 (Nicotinate phosphoribosyltransferase); AKF24719.1 (Uracil phosphoribosyltransferase); AKF24819.1 (Adenine phosphoribosyltransferase); AKF24890.1 (5'-nucleotidase); AKF25091.1 (Stationary phase survival protein SurE); AKF25246.1 (Hypothetical protein); AKF25251.1 (Guanine permease); AKF25252.1 (Adenine deaminase); AKF25373.1 (Hypothetical protein); AKF25453.1 (Hypothetical protein); AKF25522.1 (Hypothetical protein); AKF25657.1 (5'-nucleotidase); AKF25837.1 (Hypothetical protein)
Nucleotidase activity, and GMP biosynthetic process: rdgB (Nucleoside-triphosphate diphosphatase); guaA (GMP synthase); guaB (Inosine-5-monophosphate dehydrogenase); AKF24679.1 (Nicotinate phosphoribosyltransferase); AKF24719.1 (Uracil phosphoribosyltransferase); AKF24890.1 (5'-nucleotidase); AKF25091.1 (Stationary phase survival protein SurE); AKF25246.1 (Hypothetical protein); AKF25373.1 (Hypothetical protein); AKF25657.1 (5'-nucleotidase); AKF25837.1 (Hypothetical protein)
GMP biosynthetic process, and Nucleoside triphosphate catabolic process: rdgB (Nucleoside-triphosphate diphosphatase); guaA (GMP synthase); guaB (Inosine-5-monophosphate dehydrogenase); AKF24679.1 (Nicotinate phosphoribosyltransferase); AKF25091.1 (Stationary phase survival protein SurE)
Ribonucleoside-diphosphate reductase complex, and Nucleoside monophosphate phosphorylation: AKF24064.1 (Guanylate kinase); AKF24535.1 (Potassium ABC transporter ATPase); AKF25153.1 (Thymidylate kinase); AKF25634.1 (Ribonucleoside-diphosphate reductase); AKF25835.1 (Ribonucleotide-diphosphate reductase subunit alpha); AKF25839.1 (Ribonucleotide-diphosphate reductase subunit beta)
Mixed, incl. Cyanoamino acid metabolism, and De novo AMP biosynthetic process: AKF25009.1 (Asparaginase); AKF25710.1 (Competence protein); purA (Adenylosuccinate synthetase); AKF25713.1 (Aminotransferase); AKF25714.1 (Hypothetical protein)
Phenylalanine, tyrosine and tryptophan biosynthesis, and Histidine metabolic process: aroC (Chorismate synthase); trpF (N-(5'-phosphoribosyl)anthranilate isomerase); AKF25900.1 (Shikimate kinase); trpA (Tryptophan synthase susbunit alpha); AKF24272.1 (Aminobenzoate synthetase); AKF24283.1 (Chloride transporter); AKF24284.1 (Histidinol-phosphate aminotransferase); AKF24309.1 (Prephenate dehydrogenase); AKF24341.1 (Catalyzes the formation of 5-(5-phospho-1-deoxyribulos-1-ylamino)methy); AKF24342.1 (Glutamine amidotransferase); AKF24386.1 (N utilization substance protein B); AKF25924.1 (Chorismate mutase); AKF24472.1 (Tryptophan synthase subunit beta); AKF24482.1 (Histidinol dehydrogenase); AKF24557.1 (Indole-3-glycerol phosphate synthase); aroQ (3-dehydroquinate dehydratase); hisB (Imidazoleglycerol-phosphate dehydratase); AKF24816.1 (Tryptophan synthase subunit beta); aroB (3-dehydroquinate synthase); AKF25160.1 (Aspartate aminotransferase); AKF25218.1 (Anthranilate phosphoribosyltransferase); AKF25238.1 (Inositol monophosphatase); aroA (3-phosphoshikimate 1-carboxyvinyltransferase); AKF25409.1 (Anthranilate synthase subunit II); AKF25472.1 (Anthranilate synthase); AKF25473.1 (Shikimate dehydrogenase); AKF25476.1 (Phospho-2-dehydro-3-deoxyheptonate aldolase); hisG (ATP phosphoribosyltransferase); AKF25635.1 (Glycosyl transferase); AKF25649.1 (phosphoribosyl-ATP diphosphatase); hisZ (May allow the feedback regulation of ATP phosphoribosyltransferase act); hisF (Imidazole glycerol phosphate synthase)
Phenylalanine, tyrosine and tryptophan biosynthesis: aroC (Chorismate synthase); trpF (N-(5'-phosphoribosyl)anthranilate isomerase); AKF25900.1 (Shikimate kinase); trpA (Tryptophan synthase susbunit alpha); AKF24272.1 (Aminobenzoate synthetase); AKF24283.1 (Chloride transporter); AKF24309.1 (Prephenate dehydrogenase); AKF25924.1 (Chorismate mutase); AKF24472.1 (Tryptophan synthase subunit beta); AKF24557.1 (Indole-3-glycerol phosphate synthase); aroQ (3-dehydroquinate dehydratase); AKF24816.1 (Tryptophan synthase subunit beta); aroB (3-dehydroquinate synthase); AKF25160.1 (Aspartate aminotransferase); AKF25218.1 (Anthranilate phosphoribosyltransferase); aroA (3-phosphoshikimate 1-carboxyvinyltransferase); AKF25409.1 (Anthranilate synthase subunit II); AKF25472.1 (Anthranilate synthase); AKF25473.1 (Shikimate dehydrogenase); AKF25476.1 (Phospho-2-dehydro-3-deoxyheptonate aldolase); AKF25635.1 (Glycosyl transferase)
Chorismate metabolic process, and Novobiocin biosynthesis: aroC (Chorismate synthase); AKF25900.1 (Shikimate kinase); AKF24283.1 (Chloride transporter); AKF24309.1 (Prephenate dehydrogenase); AKF25924.1 (Chorismate mutase); aroQ (3-dehydroquinate dehydratase); aroB (3-dehydroquinate synthase); AKF25160.1 (Aspartate aminotransferase); aroA (3-phosphoshikimate 1-carboxyvinyltransferase); AKF25473.1 (Shikimate dehydrogenase); AKF25476.1 (Phospho-2-dehydro-3-deoxyheptonate aldolase)
Chorismate biosynthetic process: aroC (Chorismate synthase); AKF25900.1 (Shikimate kinase); aroQ (3-dehydroquinate dehydratase); aroB (3-dehydroquinate synthase); aroA (3-phosphoshikimate 1-carboxyvinyltransferase); AKF25473.1 (Shikimate dehydrogenase)
Tryptophan metabolic process, and Oxo-acid-lyase activity: trpF (N-(5'-phosphoribosyl)anthranilate isomerase); trpA (Tryptophan synthase susbunit alpha); AKF24272.1 (Aminobenzoate synthetase); AKF24472.1 (Tryptophan synthase subunit beta); AKF24557.1 (Indole-3-glycerol phosphate synthase); AKF24816.1 (Tryptophan synthase subunit beta); AKF25218.1 (Anthranilate phosphoribosyltransferase); AKF25409.1 (Anthranilate synthase subunit II); AKF25472.1 (Anthranilate synthase); AKF25635.1 (Glycosyl transferase)
Tryptophan biosynthesis: trpF (N-(5'-phosphoribosyl)anthranilate isomerase); trpA (Tryptophan synthase susbunit alpha); AKF24472.1 (Tryptophan synthase subunit beta); AKF24557.1 (Indole-3-glycerol phosphate synthase); AKF24816.1 (Tryptophan synthase subunit beta)
Histidine metabolic process: AKF24284.1 (Histidinol-phosphate aminotransferase); AKF24341.1 (Catalyzes the formation of 5-(5-phospho-1-deoxyribulos-1-ylamino)methy); AKF24342.1 (Glutamine amidotransferase); AKF24386.1 (N utilization substance protein B); AKF24482.1 (Histidinol dehydrogenase); hisB (Imidazoleglycerol-phosphate dehydratase); AKF25238.1 (Inositol monophosphatase); hisG (ATP phosphoribosyltransferase); AKF25649.1 (phosphoribosyl-ATP diphosphatase); hisZ (May allow the feedback regulation of ATP phosphoribosyltransferase act); hisF (Imidazole glycerol phosphate synthase)
Histidine metabolism: AKF24341.1 (Catalyzes the formation of 5-(5-phospho-1-deoxyribulos-1-ylamino)methy); AKF24342.1 (Glutamine amidotransferase); AKF24482.1 (Histidinol dehydrogenase); hisG (ATP phosphoribosyltransferase); AKF25649.1 (phosphoribosyl-ATP diphosphatase); hisF (Imidazole glycerol phosphate synthase)
Aspartate family amino acid metabolic process, and L-serine metabolic process: AKF24282.1 (Diaminopimelate decarboxylase); AKF24287.1 (S-adenosylmethionine synthetase); AKF24324.1 (Serine kinase); AKF24457.1 (CoA-binding protein); AKF24461.1 (Threonine dehydratase); AKF24470.1 (5-methyltetrahydrofolate--homocysteine methyltransferase); AKF24476.1 (Aminoacyl-histidine dipeptidase); AKF24488.1 (O-acetylhomoserine aminocarboxypropyltransferase); metX (Homoserine acetyltransferase); AKF24594.1 (Threonine synthase); AKF24602.1 (Aspartate-semialdehyde dehydrogenase); AKF24631.1 (O-acetylhomoserine sulfhydrylase); AKF24798.1 (Catalyzes the formation of S-adenosylmethionine from methionine and AT); AKF24814.1 (Derived by automated computational analysis using gene prediction meth); AKF25085.1 (Phosphoserine phosphatase); AKF25086.1 (5,10-methylenetetrahydrofolate reductase); AKF25159.1 (Serine acetyltransferase); AKF25221.1 (2,3,4,5-tetrahydropyridine-2,6-carboxylate N-succinyltransferase); AKF25230.1 (Hypothetical protein); cysS (cysteinyl-tRNA synthetase); AKF25271.1 (4-hydroxy-tetrahydrodipicolinate synthase); metE (5-methyltetrahydropteroyltriglutamate-- homocysteine methyltransferase); AKF25456.1 (Succinyl-diaminopimelate desuccinylase); AKF25482.1 (Aspartate kinase); AKF25525.1 (Hypothetical protein); AKF25538.1 (Cysteine synthase); AKF25651.1 (Dihydrodipicolinate reductase); AKF25663.1 (Homoserine dehydrogenase); AKF25847.1 (Diaminopimelate epimerase)
Cysteine and methionine metabolism, and Threonine metabolic process: AKF24287.1 (S-adenosylmethionine synthetase); AKF24324.1 (Serine kinase); AKF24457.1 (CoA-binding protein); AKF24461.1 (Threonine dehydratase); AKF24470.1 (5-methyltetrahydrofolate--homocysteine methyltransferase); AKF24476.1 (Aminoacyl-histidine dipeptidase); AKF24488.1 (O-acetylhomoserine aminocarboxypropyltransferase); metX (Homoserine acetyltransferase); AKF24594.1 (Threonine synthase); AKF24631.1 (O-acetylhomoserine sulfhydrylase); AKF24798.1 (Catalyzes the formation of S-adenosylmethionine from methionine and AT); AKF24814.1 (Derived by automated computational analysis using gene prediction meth); AKF25085.1 (Phosphoserine phosphatase); AKF25086.1 (5,10-methylenetetrahydrofolate reductase); AKF25159.1 (Serine acetyltransferase); AKF25230.1 (Hypothetical protein); cysS (cysteinyl-tRNA synthetase); metE (5-methyltetrahydropteroyltriglutamate-- homocysteine methyltransferase); AKF25538.1 (Cysteine synthase); AKF25663.1 (Homoserine dehydrogenase)
Aspartate family amino acid metabolic process, and Methionine adenosyltransferase activity: AKF24287.1 (S-adenosylmethionine synthetase); AKF24324.1 (Serine kinase); AKF24457.1 (CoA-binding protein); AKF24461.1 (Threonine dehydratase); AKF24470.1 (5-methyltetrahydrofolate--homocysteine methyltransferase); AKF24488.1 (O-acetylhomoserine aminocarboxypropyltransferase); metX (Homoserine acetyltransferase); AKF24594.1 (Threonine synthase); AKF24631.1 (O-acetylhomoserine sulfhydrylase); AKF24798.1 (Catalyzes the formation of S-adenosylmethionine from methionine and AT); AKF25085.1 (Phosphoserine phosphatase); AKF25086.1 (5,10-methylenetetrahydrofolate reductase); AKF25230.1 (Hypothetical protein); metE (5-methyltetrahydropteroyltriglutamate-- homocysteine methyltransferase); AKF25663.1 (Homoserine dehydrogenase)
S-methyltransferase activity, and Methionine adenosyltransferase activity: AKF24287.1 (S-adenosylmethionine synthetase); AKF24470.1 (5-methyltetrahydrofolate--homocysteine methyltransferase); AKF24798.1 (Catalyzes the formation of S-adenosylmethionine from methionine and AT); AKF25086.1 (5,10-methylenetetrahydrofolate reductase); metE (5-methyltetrahydropteroyltriglutamate-- homocysteine methyltransferase)
Mixed, incl. Transsulfuration, and Alpha/Beta hydrolase fold: AKF24457.1 (CoA-binding protein); AKF24461.1 (Threonine dehydratase); AKF24488.1 (O-acetylhomoserine aminocarboxypropyltransferase); metX (Homoserine acetyltransferase); AKF24631.1 (O-acetylhomoserine sulfhydrylase); AKF25085.1 (Phosphoserine phosphatase)
Cysteine biosynthetic process from serine, and Glutathione metabolism: AKF24476.1 (Aminoacyl-histidine dipeptidase); AKF24814.1 (Derived by automated computational analysis using gene prediction meth); AKF25159.1 (Serine acetyltransferase); cysS (cysteinyl-tRNA synthetase); AKF25538.1 (Cysteine synthase)
Lysine metabolic process: AKF24282.1 (Diaminopimelate decarboxylase); AKF24602.1 (Aspartate-semialdehyde dehydrogenase); AKF25271.1 (4-hydroxy-tetrahydrodipicolinate synthase); AKF25482.1 (Aspartate kinase); AKF25651.1 (Dihydrodipicolinate reductase); AKF25847.1 (Diaminopimelate epimerase)
Proline biosynthesis, and Protein refolding: proB (Gamma-glutamyl kinase); AKF25934.1 (Pyrroline-5-carboxylate reductase); proA (Gamma-glutamyl phosphate reductase); AKF24519.1 (Peptidylprolyl isomerase); AKF25946.1 (Pseudouridine synthase)
Mixed, incl. Vitamin metabolic process, and Isoprenoid metabolic process: AKF23978.1 (GTP cyclohydrolase); AKF24014.1 (Aspartate decarboxylase); AKF24068.1 (Oligomerization domain protein); AKF24069.1 (Hypothetical protein); queF (7-cyano-7-deazaguanine reductase); dxr (1-deoxy-D-xylulose 5-phosphate reductoisomerase); AKF24197.1 (Geranyl transferase); AKF24228.1 (4-hydroxy-3-methylbut-2-en-1-yl diphosphate synthase); panB (3-methyl-2-oxobutanoate hydroxymethyltransferase); ribA (GTP cyclohydrolase); AKF24286.1 (1-deoxy-D-xylulose-5-phosphate synthase); AKF24298.1 (Folylpolyglutamate synthase); AKF24317.1 (Dihydroneopterin aldolase); AKF24319.1 (Quinolinate synthetase); AKF24320.1 (Nicotinate-nucleotide pyrophosphorylase); AKF24329.1 (Riboflavin biosynthesis protein RibG); ribH (RibE); AKF25920.1 (Aspartate oxidase); AKF24450.1 (Pseudouridine synthase); AKF24452.1 (UDP pyrophosphate synthase); AKF24453.1 (Phosphopantothenoylcysteine decarboxylase); AKF24455.1 (tRNA (uracil-5-)-methyltransferase); AKF24456.1 (Hypothetical protein); AKF24484.1 (Hypothetical protein); AKF24614.1 (7-cyano-7-deazaguanine synthase); AKF24639.1 (2-amino-4-hydroxy-6- hydroxymethyldihydropteridine pyrophosphokinase); AKF24755.1 (Inorganic polyphosphate kinase); AKF24756.1 (DNA recombination protein RecN); nadE (NAD synthetase); tgt (Queuine tRNA-ribosyltransferase); AKF24957.1 (Thiamine monophosphate kinase); AKF25001.1 (3,4-dihydroxy-2-butanone 4-phosphate synthase); AKF25152.1 (Phosphopantetheine adenylyltransferase); AKF25328.1 (Octaprenyl-diphosphate synthase); radA (DNA repair protein RadA); AKF25351.1 (4'-phosphopantetheinyl transferase); AKF25352.1 (Hypothetical protein); ispH (4-hydroxy-3-methylbut-2-enyl diphosphate reductase); AKF25425.1 (2-C-methyl-D-erythritol 4-phosphate cytidylyltransferase); AKF26036.1 (Riboflavin kinase); AKF25478.1 (Hemolysin); AKF25479.1 (NAD-dependent DNA ligase LigA); AKF25480.1 (Dihydropteroate synthase); AKF26037.1 (Hypothetical protein); AKF25485.1 (Translocase); AKF25486.1 (Preprotein translocase subunit TatB); queA (S-adenosylmethionine tRNA ribosyltransferase); AKF25512.1 (Pantothenate kinase); AKF25544.1 (4-diphosphocytidyl-2C-methyl-D-erythritol kinase); AKF25578.1 (Pantoate--beta-alanine ligase); AKF25671.1 (6-carboxy-5,6,7,8-tetrahydropterin synthase); AKF25675.1 (Radical SAM protein); AKF25682.1 (Riboflavin synthase subunit alpha); AKF26060.1 (dephospho-CoA kinase)
Mixed, incl. Folate biosynthesis, and Isoprenoid metabolic process: AKF23978.1 (GTP cyclohydrolase); AKF24014.1 (Aspartate decarboxylase); AKF24068.1 (Oligomerization domain protein); AKF24069.1 (Hypothetical protein); queF (7-cyano-7-deazaguanine reductase); dxr (1-deoxy-D-xylulose 5-phosphate reductoisomerase); AKF24197.1 (Geranyl transferase); AKF24228.1 (4-hydroxy-3-methylbut-2-en-1-yl diphosphate synthase); panB (3-methyl-2-oxobutanoate hydroxymethyltransferase); ribA (GTP cyclohydrolase); AKF24286.1 (1-deoxy-D-xylulose-5-phosphate synthase); AKF24298.1 (Folylpolyglutamate synthase); AKF24317.1 (Dihydroneopterin aldolase); AKF24319.1 (Quinolinate synthetase); AKF24320.1 (Nicotinate-nucleotide pyrophosphorylase); AKF24329.1 (Riboflavin biosynthesis protein RibG); ribH (RibE); AKF25920.1 (Aspartate oxidase); AKF24450.1 (Pseudouridine synthase); AKF24452.1 (UDP pyrophosphate synthase); AKF24453.1 (Phosphopantothenoylcysteine decarboxylase); AKF24455.1 (tRNA (uracil-5-)-methyltransferase); AKF24456.1 (Hypothetical protein); AKF24484.1 (Hypothetical protein); AKF24614.1 (7-cyano-7-deazaguanine synthase); AKF24639.1 (2-amino-4-hydroxy-6- hydroxymethyldihydropteridine pyrophosphokinase); AKF24755.1 (Inorganic polyphosphate kinase); AKF24756.1 (DNA recombination protein RecN); nadE (NAD synthetase); tgt (Queuine tRNA-ribosyltransferase); AKF25001.1 (3,4-dihydroxy-2-butanone 4-phosphate synthase); AKF25152.1 (Phosphopantetheine adenylyltransferase); AKF25328.1 (Octaprenyl-diphosphate synthase); ispH (4-hydroxy-3-methylbut-2-enyl diphosphate reductase); AKF25425.1 (2-C-methyl-D-erythritol 4-phosphate cytidylyltransferase); AKF26036.1 (Riboflavin kinase); AKF25478.1 (Hemolysin); AKF25479.1 (NAD-dependent DNA ligase LigA); AKF25480.1 (Dihydropteroate synthase); AKF26037.1 (Hypothetical protein); AKF25485.1 (Translocase); AKF25486.1 (Preprotein translocase subunit TatB); queA (S-adenosylmethionine tRNA ribosyltransferase); AKF25512.1 (Pantothenate kinase); AKF25544.1 (4-diphosphocytidyl-2C-methyl-D-erythritol kinase); AKF25578.1 (Pantoate--beta-alanine ligase); AKF25671.1 (6-carboxy-5,6,7,8-tetrahydropterin synthase); AKF25675.1 (Radical SAM protein); AKF25682.1 (Riboflavin synthase subunit alpha)
Mixed, incl. Folate biosynthesis, and Pyridine nucleotide biosynthetic process: AKF23978.1 (GTP cyclohydrolase); AKF24014.1 (Aspartate decarboxylase); AKF24068.1 (Oligomerization domain protein); AKF24069.1 (Hypothetical protein); queF (7-cyano-7-deazaguanine reductase); panB (3-methyl-2-oxobutanoate hydroxymethyltransferase); ribA (GTP cyclohydrolase); AKF24298.1 (Folylpolyglutamate synthase); AKF24317.1 (Dihydroneopterin aldolase); AKF24319.1 (Quinolinate synthetase); AKF24320.1 (Nicotinate-nucleotide pyrophosphorylase); AKF24329.1 (Riboflavin biosynthesis protein RibG); ribH (RibE); AKF25920.1 (Aspartate oxidase); AKF24453.1 (Phosphopantothenoylcysteine decarboxylase); AKF24484.1 (Hypothetical protein); AKF24614.1 (7-cyano-7-deazaguanine synthase); AKF24639.1 (2-amino-4-hydroxy-6- hydroxymethyldihydropteridine pyrophosphokinase); AKF24755.1 (Inorganic polyphosphate kinase); AKF24756.1 (DNA recombination protein RecN); nadE (NAD synthetase); tgt (Queuine tRNA-ribosyltransferase); AKF25001.1 (3,4-dihydroxy-2-butanone 4-phosphate synthase); AKF25152.1 (Phosphopantetheine adenylyltransferase); AKF26036.1 (Riboflavin kinase); AKF25478.1 (Hemolysin); AKF25479.1 (NAD-dependent DNA ligase LigA); AKF25480.1 (Dihydropteroate synthase); AKF26037.1 (Hypothetical protein); AKF25485.1 (Translocase); AKF25486.1 (Preprotein translocase subunit TatB); queA (S-adenosylmethionine tRNA ribosyltransferase); AKF25512.1 (Pantothenate kinase); AKF25578.1 (Pantoate--beta-alanine ligase); AKF25671.1 (6-carboxy-5,6,7,8-tetrahydropterin synthase); AKF25675.1 (Radical SAM protein); AKF25682.1 (Riboflavin synthase subunit alpha)
Folate biosynthesis, and Pyridine nucleotide biosynthetic process: AKF23978.1 (GTP cyclohydrolase); AKF24014.1 (Aspartate decarboxylase); AKF24068.1 (Oligomerization domain protein); AKF24069.1 (Hypothetical protein); queF (7-cyano-7-deazaguanine reductase); panB (3-methyl-2-oxobutanoate hydroxymethyltransferase); ribA (GTP cyclohydrolase); AKF24298.1 (Folylpolyglutamate synthase); AKF24317.1 (Dihydroneopterin aldolase); AKF24319.1 (Quinolinate synthetase); AKF24320.1 (Nicotinate-nucleotide pyrophosphorylase); AKF24329.1 (Riboflavin biosynthesis protein RibG); ribH (RibE); AKF25920.1 (Aspartate oxidase); AKF24453.1 (Phosphopantothenoylcysteine decarboxylase); AKF24484.1 (Hypothetical protein); AKF24614.1 (7-cyano-7-deazaguanine synthase); AKF24639.1 (2-amino-4-hydroxy-6- hydroxymethyldihydropteridine pyrophosphokinase); AKF24755.1 (Inorganic polyphosphate kinase); AKF24756.1 (DNA recombination protein RecN); nadE (NAD synthetase); AKF25001.1 (3,4-dihydroxy-2-butanone 4-phosphate synthase); AKF25152.1 (Phosphopantetheine adenylyltransferase); AKF25480.1 (Dihydropteroate synthase); AKF25512.1 (Pantothenate kinase); AKF25578.1 (Pantoate--beta-alanine ligase); AKF25671.1 (6-carboxy-5,6,7,8-tetrahydropterin synthase); AKF25675.1 (Radical SAM protein); AKF25682.1 (Riboflavin synthase subunit alpha)
Pyridine nucleotide biosynthetic process, and Pantothenate metabolic process: AKF24014.1 (Aspartate decarboxylase); AKF24068.1 (Oligomerization domain protein); AKF24069.1 (Hypothetical protein); panB (3-methyl-2-oxobutanoate hydroxymethyltransferase); AKF24319.1 (Quinolinate synthetase); AKF24320.1 (Nicotinate-nucleotide pyrophosphorylase); AKF25920.1 (Aspartate oxidase); AKF24453.1 (Phosphopantothenoylcysteine decarboxylase); AKF24484.1 (Hypothetical protein); AKF24755.1 (Inorganic polyphosphate kinase); AKF24756.1 (DNA recombination protein RecN); nadE (NAD synthetase); AKF25152.1 (Phosphopantetheine adenylyltransferase); AKF25512.1 (Pantothenate kinase); AKF25578.1 (Pantoate--beta-alanine ligase)
Pyridine nucleotide biosynthetic process, and Translation regulation: AKF24068.1 (Oligomerization domain protein); AKF24069.1 (Hypothetical protein); AKF24484.1 (Hypothetical protein); AKF24755.1 (Inorganic polyphosphate kinase); AKF24756.1 (DNA recombination protein RecN); nadE (NAD synthetase)
Ribosome: AKF23970.1 (Chromosomal replication initiation protein); rpmB (50S ribosomal protein L28); tuf (Elongation factor Tu); AKF24164.1 (50S ribosomal protein L33); AKF24167.1 (50S ribosomal protein L11); AKF25892.1 (50S ribosomal protein L1); AKF24168.1 (50S ribosomal protein L10); AKF24169.1 (50S ribosomal protein L7); rpsL (30S ribosomal protein S12); rpsG (30S ribosomal protein S7); fusA (Elongation factor G); rpsU (30S ribosomal protein S21); AKF24279.1 (50S ribosomal protein L25); AKF24291.1 (50S ribosomal protein L32); rplU (50S ribosomal protein L21); rpmA (50S ribosomal protein L27); AKF24570.1 (50S ribosomal protein L9); AKF25205.1 (50S ribosomal protein L34); AKF25395.1 (Hypothetical protein); rpsR (30S ribosomal protein S18); AKF25548.1 (Single-stranded DNA-binding protein); AKF25581.1 (Elongation factor Ts); AKF25667.1 (50S ribosomal protein L31); rplM (50S ribosomal protein L13); AKF25742.1 (30S ribosomal protein S20); rplT (50S ribosomal protein L20); rpmI (50S ribosomal protein L35); AKF25775.1 (30S ribosomal protein S10); AKF25776.1 (50S ribosomal protein L3); AKF25777.1 (50S ribosomal protein L4); AKF25778.1 (50S ribosomal protein L23); AKF25779.1 (50S ribosomal protein L2); AKF25780.1 (30S ribosomal protein S19); AKF25781.1 (50S ribosomal protein L22); AKF25782.1 (30S ribosomal protein S3); AKF25783.1 (50S ribosomal protein L16); AKF25784.1 (50S ribosomal protein L29); AKF25785.1 (30S ribosomal protein S17); AKF25786.1 (50S ribosomal protein L14); rplX (50S ribosomal protein L24); AKF25788.1 (50S ribosomal protein L5); rpsN (30S ribosomal protein S14); AKF25790.1 (30S ribosomal protein S8); AKF25791.1 (50S ribosomal protein L6); AKF25792.1 (50S ribosomal protein L18); AKF25793.1 (30S ribosomal protein S5); AKF25794.1 (50S ribosomal protein L15); AKF25795.1 (Preprotein translocase subunit SecY); infA (Stimulates the activities of the other two initiation factors, IF-2 an); rpmJ (50S ribosomal protein L36); AKF25799.1 (30S ribosomal protein S13); AKF25801.1 (30S ribosomal protein S4); AKF25803.1 (50S ribosomal protein L17)
Pantothenate metabolic process, and Coenzyme A metabolic process: AKF24014.1 (Aspartate decarboxylase); panB (3-methyl-2-oxobutanoate hydroxymethyltransferase); AKF24453.1 (Phosphopantothenoylcysteine decarboxylase); AKF25152.1 (Phosphopantetheine adenylyltransferase); AKF25512.1 (Pantothenate kinase); AKF25578.1 (Pantoate--beta-alanine ligase)
Folate biosynthesis, and Riboflavin metabolism: AKF23978.1 (GTP cyclohydrolase); queF (7-cyano-7-deazaguanine reductase); ribA (GTP cyclohydrolase); AKF24298.1 (Folylpolyglutamate synthase); AKF24317.1 (Dihydroneopterin aldolase); AKF24329.1 (Riboflavin biosynthesis protein RibG); ribH (RibE); AKF24614.1 (7-cyano-7-deazaguanine synthase); AKF24639.1 (2-amino-4-hydroxy-6- hydroxymethyldihydropteridine pyrophosphokinase); AKF25001.1 (3,4-dihydroxy-2-butanone 4-phosphate synthase); AKF25480.1 (Dihydropteroate synthase); AKF25671.1 (6-carboxy-5,6,7,8-tetrahydropterin synthase); AKF25675.1 (Radical SAM protein); AKF25682.1 (Riboflavin synthase subunit alpha)
